(R,R)-butane-2,3-diol biosynthesis in Microbacterium hatanonis

Class: Polyol metabolism. Proteins placed by automatic annotation (unreviewed entries).

Sub-pathway: (R,R)-butane-2,3-diol from pyruvate
Step 2 of 3: acetolactate decarboxylase (EC 4.1.1.5). Genes: FVP77_02595 (A0A5C8I2X8)
  (2S)-2-acetolactate + H(+) = (R)-acetoin + CO2 [RHEA:21580]
